One subsystem of EMBL GEMs Bacillus acidicola FJAT 2406, a genome-scale metabolic model of Bacillus acidicola FJAT 2406: 19 reactions and 15 genes.
The model file names no subsystems; reactions are grouped by the subsystem or pathway that their identifiers have in BiGG, VMH, KEGG or MetaCyc, so a group may be only a fragment of its pathway.

- O2 + 1 2 dihydroxy 3 keto 5 methylthiopentene -> Formate + 2-keto-4-methylthiobutyrate in the cytosol. 1 2 dihydroxy 3 keto 5 methylthiopentene dioxygenase  2 keto 4 methylthiobutyrate, encoded by WP_066264975.1.
- Acetyl-CoA + L-Homoserine <-> CoA + O Acetyl L homoserine in the cytosol. Homoserine O trans acetylase (EC 2.3.1.31), encoded by WP_066266227.1 or WP_066269523.1 or WP_066269525.1.
- Hydrogen sulfide + O Acetyl L homoserine -> Acetate + H+ + L-Homocysteine in the cytosol. O acetylhomoserine  thiol  lyase (EC 2.5.1.49), encoded by WP_066266876.1 or WP_066269523.1.
- S-Adenosyl-L-methionine + L-Homocysteine -> S-Adenosyl-L-homocysteine + H+ + L-Methionine in the cytosol. Homocysteine S-methyltransferase (EC 2.1.1.10), encoded by WP_066267643.1 or WP_066268237.1.
- S-Adenosyl-L-homocysteine + H2O -> Adenine + S-Ribosyl-L-homocysteine in the cytosol. S-adenosylhomocysteine nucleosidase (EC 3.2.2.9), encoded by WP_066261988.1.
- S-Ribosyl-L-homocysteine -> 4,5-dihydroxy-2,3-pentanedione + L-Homocysteine in the cytosol. S-ribosylhomocysteine cleavage enzyme (EC 4.4.1.21), encoded by WP_066266880.1.
- 4,5-dihydroxy-2,3-pentanedione -> H2O + 4-hydroxy-5-methyl-3(2H)-furanone in the cytosol. 4,5-dihydroxy-2,3-pentanedione cyclization (spontaneous), spontaneous (no gene).
- L-Homocysteine + S-Methyl-L-methionine -> H+ + 2 L-Methionine in the cytosol. Homocysteine Methyltransferase (EC 2.1.1.10), encoded by WP_066267643.1.
- ATP + H2O + L-Methionine -> S-Adenosyl-L-methionine + Phosphate + Diphosphate in the cytosol. Methionine adenosyltransferase (EC 2.5.1.6), encoded by WP_066269978.1.
- S-Adenosyl-L-methionine + Cytosine <-> S-Adenosyl-L-homocysteine + H+ + 5-Methylcytosine in the cytosol. Cytosine 5 methyltransferase (EC 2.1.1.37), no gene assigned.
- H2O + L-Methionine -> 2-Oxobutanoate + Ammonium + Methanethiol in the cytosol. Methionine g lyase (EC 4.4.1.11), encoded by WP_066269072.1.
- 5-Methyltetrahydrofolate + L-Homocysteine -> H+ + L-Methionine + 5,6,7,8-Tetrahydrofolate in the cytosol. Methionine synthase (EC 2.1.1.13), encoded by WP_066268238.1 or WP_066268960.1.
- L-Cysteine + O Acetyl L homoserine -> Acetate + L-Cystathionine + H+ in the cytosol. Metb1 (EC 2.5.1.48), encoded by WP_066266876.1.
- L-Cystathionine + H2O -> 2-Oxobutanoate + L-Cysteine + Ammonium in the cytosol. Cystathionine g lyase (EC 4.4.1.1), encoded by WP_066269509.1.
- L-Cysteine + O-Succinyl-L-homoserine -> L-Cystathionine + H+ + Succinate in the cytosol. O-succinylhomoserine lyase (L-cysteine) (EC 2.5.1.48), encoded by WP_066266876.1 or WP_066269523.1.
- L-Cystathionine + H2O -> L-Homocysteine + Ammonium + Pyruvate in the cytosol. Cystathionine b-lyase (EC 4.4.1.8), encoded by WP_066268860.1 or WP_066269509.1.
- L-Homoserine + Succinyl-CoA -> CoA + O-Succinyl-L-homoserine in the cytosol. Homoserine O-succinyltransferase (EC 2.3.1.46), no gene assigned.
- Hydrogen sulfide + O-Succinyl-L-homoserine -> H+ + L-Homocysteine + Succinate in the cytosol. O-succinylhomoserine lyase (H2S) (EC 2.5.1.48), encoded by WP_066266876.1 or WP_066269523.1.
- H2O + O-Succinyl-L-homoserine -> 2-Oxobutanoate + H+ + Ammonium + Succinate in the cytosol. O succinylhomoserine lyase  elimination   reversible (EC 4.2.99.9), encoded by WP_066266876.1.

Subsystem: Methionine Metabolism